Path2Models BMID000000140479: Biotin metabolism
Organism: Pyrobaculum calidifontis (strain JCM 11548 / VA1)
3 reactions and 4 genes.
The model assigns no subsystems; reactions are grouped by the KEGG pathway of their KEGG reaction, so a group may be only a fragment of its pathway. Arrows are two-way because the pipeline did not curate directions.

reaction | equation | compartment | EC | gene rule | PMID
MNXR59728_i: R04869 | 2 H2O + Holo-[carboxylase] <=> Biocytin + 2 a peptide | intracellular | 3.4.-.- | PCAL_RS08030 | -
MNXR61368_i: 3-hydroxyglutaryl-[acp]-methyl-ester:NADP+ oxidoreductase | H(+) + NADPH + 3-Ketoglutaryl-[acp] methyl ester <=> NADP(+) + 3-Hydroxyglutaryl-[acp] methyl ester | intracellular | 1.1.1.100 | PCAL_RS00065 or PCAL_RS06705 or PCAL_RS06965 | -
MNXR61372_i: 3-hydroxypimeloyl-[acp]-methyl-ester:NADP+ oxidoreductase | H(+) + NADPH + 3-Ketopimeloyl-[acp] methyl ester <=> NADP(+) + 3-Hydroxypimeloyl-[acp] methyl ester | intracellular | 1.1.1.100 | PCAL_RS00065 or PCAL_RS06705 or PCAL_RS06965 | -